# Inositol phosphate metabolism - Bicyclus anynana (squinting bush brown)
KEGG pathway bany00562
Organism: Bicyclus anynana (squinting bush brown) (Eukaryotes > Animals > Insects > Lepidoptera)
Genes are placed on KEGG's reference pathway by orthology. The organism may not use every step.
Class: Metabolism > Carbohydrate metabolism

Inositol phosphate metabolism, PI=> PIP2 => Ins(1,4,5)P3 => Ins(1,3,4,5)P4 (module M00130, complete in this genome)
1. 1-Phosphatidyl-D-myo-inositol => 1-Phosphatidyl-1D-myo-inositol 4-phosphate. ATP + 1-Phosphatidyl-D-myo-inositol <=> ADP + 1-Phosphatidyl-1D-myo-inositol 4-phosphate (R03361, EC 2.7.1.67). Catalysed by phosphatidylinositol 4-kinase A: Pi4KIIIalpha (112048652); phosphatidylinositol 4-kinase type 2: Pi4KIIalpha (112053074); phosphatidylinositol 4-kinase B: fwd (112047765).
2. 1-Phosphatidyl-1D-myo-inositol 4-phosphate => 1-Phosphatidyl-D-myo-inositol 4,5-bisphosphate. ATP + 1-Phosphatidyl-1D-myo-inositol 4-phosphate <=> ADP + 1-Phosphatidyl-D-myo-inositol 4,5-bisphosphate (R03469, EC 2.7.1.68). Catalysed by 1-phosphatidylinositol-4-phosphate 5-kinase: 112045960.
3. 1-Phosphatidyl-D-myo-inositol 4,5-bisphosphate => D-myo-Inositol 1,4,5-trisphosphate. 1-Phosphatidyl-D-myo-inositol 4,5-bisphosphate + H2O <=> D-myo-Inositol 1,4,5-trisphosphate + 1,2-Diacyl-sn-glycerol (R03435, EC 3.1.4.11). Catalysed by phosphatidylinositol phospholipase C, beta: norpA (112048379), Plc21C (112048991); phosphatidylinositol phospholipase C, epsilon: 112045698.
4. D-myo-Inositol 1,4,5-trisphosphate => 1D-myo-Inositol 1,3,4,5-tetrakisphosphate. ATP + D-myo-Inositol 1,4,5-trisphosphate <=> ADP + 1D-myo-Inositol 1,3,4,5-tetrakisphosphate (R03433, EC 2.7.1.127). Catalysed by 1D-myo-inositol-triphosphate 3-kinase: IP3K1 (112053123).

Inositol phosphate metabolism, Ins(1,3,4,5)P4 => Ins(1,3,4)P3 => myo-inositol (module M00131, partly present)
1. 1D-myo-Inositol 1,3,4,5-tetrakisphosphate => 1D-myo-Inositol 1,3,4-trisphosphate. 1D-myo-Inositol 1,3,4,5-tetrakisphosphate + H2O <=> 1D-myo-Inositol 1,3,4-trisphosphate + Orthophosphate (R03430, EC 3.1.3.56). Catalysed by inositol polyphosphate 5-phosphatase INPP5A: 5PtaseI (112053838); inositol polyphosphate 5-phosphatase INPP5J/K: 112043538.
2. 1D-myo-Inositol 1,3,4-trisphosphate => D-myo-Inositol 3,4-bisphosphate. 1D-myo-Inositol 1,3,4-trisphosphate + H2O <=> D-myo-Inositol 3,4-bisphosphate + Orthophosphate (R03427, EC 3.1.3.57). Catalysed by inositol polyphosphate 1-phosphatase: Ipp (112052762).
3. D-myo-Inositol 3,4-bisphosphate => 1D-myo-Inositol 3-phosphate. Reaction R04372. No gene is listed for this step.
4. 1D-myo-Inositol 3-phosphate => myo-Inositol. 1D-myo-Inositol 3-phosphate + H2O <=> myo-Inositol + Orthophosphate (R01187, EC 3.1.3.25). Catalysed by myo-inositol-1(or 4)-monophosphatase: 112046565.

Inositol phosphate metabolism, Ins(1,3,4)P3 => phytate (module M00132, partly present)
1. 1D-myo-Inositol 1,3,4-trisphosphate => 1D-myo-Inositol 1,3,4,6-tetrakisphosphate. ATP + 1D-myo-Inositol 1,3,4-trisphosphate <=> ADP + 1D-myo-Inositol 1,3,4,6-tetrakisphosphate (R03429, EC 2.7.1.159). Catalysed by inositol-1,3,4-trisphosphate 5/6-kinase / inositol-tetrakisphosphate 1-kinase: 112048167.
2. 1D-myo-Inositol 1,3,4,6-tetrakisphosphate => 1D-myo-Inositol 1,3,4,5,6-pentakisphosphate. ATP + 1D-myo-Inositol 1,3,4,6-tetrakisphosphate <=> ADP + 1D-myo-Inositol 1,3,4,5,6-pentakisphosphate (R03478, EC 2.7.1.140). Catalysed by inositol-polyphosphate multikinase: Ipk2 (112044078).
3. 1D-myo-Inositol 1,3,4,5,6-pentakisphosphate => Phytic acid. Reaction R05202. No gene is listed for this step.

Further reactions
* 1-Phosphatidyl-D-myo-inositol => Inositol 1-phosphate. 1-Phosphatidyl-D-myo-inositol + H2O <=> Inositol 1-phosphate + 1,2-Diacyl-sn-glycerol (R03332, EC 3.1.4.11). Catalysed by phosphatidylinositol phospholipase C, beta: norpA, Plc21C; phosphatidylinositol phospholipase C, epsilon: 112045698.
* Inositol 1-phosphate => myo-Inositol. Inositol 1-phosphate + H2O <=> myo-Inositol + Orthophosphate (R01185, EC 3.1.3.25). Catalysed by myo-inositol-1(or 4)-monophosphatase: 112046565.
* 3-Oxopropanoate => Acetyl-CoA. 3-Oxopropanoate + CoA + NAD+ <=> Acetyl-CoA + CO2 + NADH + H+ (R00705, EC 1.2.1.18, 1.2.1.27). Catalysed by malonate-semialdehyde dehydrogenase (acetylating) / methylmalonate-semialdehyde dehydrogenase: 112056548.
* 3-Oxopropanoate => Acetyl-CoA. 3-Oxopropanoate + CoA + NADP+ <=> Acetyl-CoA + CO2 + NADPH + H+ (R00706, EC 1.2.1.18). Catalysed by malonate-semialdehyde dehydrogenase (acetylating) / methylmalonate-semialdehyde dehydrogenase: 112056548.
* Glycerone phosphate => D-Glyceraldehyde 3-phosphate. D-Glyceraldehyde 3-phosphate <=> Glycerone phosphate (R01015, EC 5.3.1.1). Catalysed by triosephosphate isomerase (TIM): Tpi (112046330).
* myo-Inositol => D-Glucuronate. myo-Inositol + Oxygen <=> D-Glucuronate + H2O (R01184, EC 1.13.99.1). Catalysed by inositol oxygenase: 112053158, 112053163.
* myo-Inositol => 1-Phosphatidyl-D-myo-inositol. CDP-diacylglycerol + myo-Inositol <=> CMP + 1-Phosphatidyl-D-myo-inositol (R01802, EC 2.7.8.11). Catalysed by CDP-diacylglycerol--inositol 3-phosphatidyltransferase: Pis (112048048).
* 1-Phosphatidyl-D-myo-inositol => 1-Phosphatidyl-1D-myo-inositol 3-phosphate. ATP + 1-Phosphatidyl-D-myo-inositol <=> ADP + 1-Phosphatidyl-1D-myo-inositol 3-phosphate (R03362, EC 2.7.1.137, 2.7.1.154). Catalysed by phosphatidylinositol 3-kinase: Pi3K59F (112049315); phosphatidylinositol-4-phosphate 3-kinase: Pi3K68D (112053616).
* 1-Phosphatidyl-1D-myo-inositol 3-phosphate => 1-Phosphatidyl-D-myo-inositol. 1-Phosphatidyl-1D-myo-inositol 3-phosphate + H2O <=> 1-Phosphatidyl-D-myo-inositol + Orthophosphate (R03363, EC 3.1.3.67). Catalysed by phosphatidylinositol-3,4,5-trisphosphate 3-phosphatase and dual-specificity protein phosphatase PTEN: Pten (112050643).
* Phosphatidylinositol-3,4,5-trisphosphate => 1-Phosphatidyl-D-myo-inositol 4,5-bisphosphate. Phosphatidylinositol-3,4,5-trisphosphate + H2O <=> 1-Phosphatidyl-D-myo-inositol 4,5-bisphosphate + Orthophosphate (R04513, EC 3.1.3.67). Catalysed by phosphatidylinositol-3,4,5-trisphosphate 3-phosphatase and dual-specificity protein phosphatase PTEN: Pten.
* 1-Phosphatidyl-D-myo-inositol 4,5-bisphosphate => 1-Phosphatidyl-1D-myo-inositol 4-phosphate. 1-Phosphatidyl-D-myo-inositol 4,5-bisphosphate + H2O <=> 1-Phosphatidyl-1D-myo-inositol 4-phosphate + Orthophosphate (R04404, EC 3.1.3.36). Catalysed by inositol polyphosphate 5-phosphatase INPP5B/F: Ocrl (112049327); inositol polyphosphate 5-phosphatase INPP5E: INPP5E (112048606); synaptojanin: Synj (112043938).
* 1-Phosphatidyl-1D-myo-inositol 4-phosphate => 1-Phosphatidyl-1D-myo-inositol 3,4-bisphosphate. ATP + 1-Phosphatidyl-1D-myo-inositol 4-phosphate <=> ADP + 1-Phosphatidyl-1D-myo-inositol 3,4-bisphosphate (R05795, EC 2.7.1.154). Catalysed by phosphatidylinositol-4-phosphate 3-kinase: Pi3K68D.
* 1-Phosphatidyl-1D-myo-inositol 3-phosphate => 1-Phosphatidyl-1D-myo-inositol 3,5-bisphosphate. ATP + 1-Phosphatidyl-1D-myo-inositol 3-phosphate <=> ADP + 1-Phosphatidyl-1D-myo-inositol 3,5-bisphosphate (R05802, EC 2.7.1.150). Catalysed by 1-phosphatidylinositol-3-phosphate 5-kinase: fab1 (112053434).
* 1-Phosphatidyl-1D-myo-inositol 3,5-bisphosphate => 1-Phosphatidyl-1D-myo-inositol 5-phosphate. 1-Phosphatidyl-1D-myo-inositol 3,5-bisphosphate + H2O <=> 1-Phosphatidyl-1D-myo-inositol 5-phosphate + Orthophosphate (R10928, EC 3.1.3.95). Catalysed by myotubularin-related protein 1/2: mtm (112050166); myotubularin-related protein 3/4: 112049949; myotubularin-related protein 6/7/8: Mtmr6 (112056057).
* 1-Phosphatidyl-1D-myo-inositol 5-phosphate => 1-Phosphatidyl-D-myo-inositol 4,5-bisphosphate. ATP + 1-Phosphatidyl-1D-myo-inositol 5-phosphate <=> ADP + 1-Phosphatidyl-D-myo-inositol 4,5-bisphosphate (R05803, EC 2.7.1.149). Catalysed by 1-phosphatidylinositol-5-phosphate 4-kinase: PIP4K (112049512).
* 1-Phosphatidyl-D-myo-inositol 4,5-bisphosphate => Phosphatidylinositol-3,4,5-trisphosphate. ATP + 1-Phosphatidyl-D-myo-inositol 4,5-bisphosphate <=> ADP + Phosphatidylinositol-3,4,5-trisphosphate (R04545, EC 2.7.1.153). Catalysed by phosphatidylinositol-4,5-bisphosphate 3-kinase catalytic subunit alpha/beta/delta: Pi3K92E (112054112).
* Phosphatidylinositol-3,4,5-trisphosphate => 1-Phosphatidyl-1D-myo-inositol 3,4-bisphosphate. Phosphatidylinositol-3,4,5-trisphosphate + H2O <=> 1-Phosphatidyl-1D-myo-inositol 3,4-bisphosphate + Orthophosphate (R09827, EC 3.1.3.36). Catalysed by inositol polyphosphate 5-phosphatase INPP5B/F: Ocrl; inositol polyphosphate 5-phosphatase INPP5E: INPP5E; synaptojanin: Synj.
* 1-Phosphatidyl-1D-myo-inositol 3,5-bisphosphate => 1-Phosphatidyl-1D-myo-inositol 3-phosphate. 1-Phosphatidyl-1D-myo-inositol 3,5-bisphosphate + H2O <=> 1-Phosphatidyl-1D-myo-inositol 3-phosphate + Orthophosphate (R12124, EC 3.1.3.-). Catalysed by phosphatidylinositol 3,5-bisphosphate 5-phosphatase: FIG4 (112043937).
* 1-Phosphatidyl-1D-myo-inositol 4-phosphate => 1-Phosphatidyl-D-myo-inositol. 1-Phosphatidyl-1D-myo-inositol 4-phosphate + H2O <=> 1-Phosphatidyl-D-myo-inositol + Orthophosphate (R11680, EC 3.1.3.-). Catalysed by phosphatidylinositol 4-phosphatase: Sac1 (112050248); phosphatidylinositol 4-phosphatase: sp3 (112045432).
* D-myo-Inositol 1,4,5-trisphosphate => 1D-myo-Inositol 1,4-bisphosphate. D-myo-Inositol 1,4,5-trisphosphate + H2O <=> 1D-myo-Inositol 1,4-bisphosphate + Orthophosphate (R03394, EC 3.1.3.56). Catalysed by inositol polyphosphate 5-phosphatase INPP5A: 5PtaseI; inositol polyphosphate 5-phosphatase INPP5J/K: 112043538.
* 1D-myo-Inositol 1,4-bisphosphate => myo-Inositol 4-phosphate. 1D-myo-Inositol 1,4-bisphosphate + H2O <=> myo-Inositol 4-phosphate + Orthophosphate (R03393, EC 3.1.3.57). Catalysed by inositol polyphosphate 1-phosphatase: Ipp.
* myo-Inositol 4-phosphate => myo-Inositol. myo-Inositol 4-phosphate + H2O <=> myo-Inositol + Orthophosphate (R01186, EC 3.1.3.25). Catalysed by myo-inositol-1(or 4)-monophosphatase: 112046565.
* D-myo-Inositol 1,4,5-trisphosphate => 1D-myo-Inositol 1,4,5,6-tetrakisphosphate. ATP + D-myo-Inositol 1,4,5-trisphosphate <=> ADP + 1D-myo-Inositol 1,4,5,6-tetrakisphosphate (R05800, EC 2.7.1.151). Catalysed by inositol-polyphosphate multikinase: Ipk2.
* 1D-myo-Inositol 1,4,5,6-tetrakisphosphate => 1D-myo-Inositol 1,3,4,5,6-pentakisphosphate. ATP + 1D-myo-Inositol 1,4,5,6-tetrakisphosphate <=> ADP + 1D-myo-Inositol 1,3,4,5,6-pentakisphosphate (R05801, EC 2.7.1.151). Catalysed by inositol-polyphosphate multikinase: Ipk2.
* 1D-myo-Inositol 1,3,4,5-tetrakisphosphate => D-myo-Inositol 1,4,5-trisphosphate. 1D-myo-Inositol 1,3,4,5-tetrakisphosphate + H2O <=> D-myo-Inositol 1,4,5-trisphosphate + Orthophosphate (R03434, EC 3.1.3.62). Catalysed by multiple inositol-polyphosphate phosphatase / 2,3-bisphosphoglycerate 3-phosphatase: 112043694, 112043702, 112043741, 112053761, 112056870, 112057612, 112057657.
* 1D-myo-Inositol 1,3,4-trisphosphate => 1D-myo-Inositol 1,3,4,5-tetrakisphosphate. ATP + 1D-myo-Inositol 1,3,4-trisphosphate <=> ADP + 1D-myo-Inositol 1,3,4,5-tetrakisphosphate (R03428, EC 2.7.1.159). Catalysed by inositol-1,3,4-trisphosphate 5/6-kinase / inositol-tetrakisphosphate 1-kinase: 112048167.
* Phytic acid => 1-Diphosinositol pentakisphosphate. ATP + Phytic acid <=> ADP + 1-Diphosinositol pentakisphosphate (R05799, EC 2.7.4.24). Catalysed by inositol-hexakisphosphate/diphosphoinositol-pentakisphosphate 1-kinase: l(1)G0196 (112052141).
* 1-Diphosinositol pentakisphosphate => 1D-myo-Inositol 1,5-bis(diphosphate) 2,3,4,6-tetrakisphosphate. ATP + 1-Diphosinositol pentakisphosphate <=> ADP + 1D-myo-Inositol 1,5-bis(diphosphate) 2,3,4,6-tetrakisphosphate (R10548, EC 2.7.4.21). Catalysed by inositol-hexakisphosphate 5-kinase: Ip6k (112048203).
* Phytic acid => 5-PP-InsP5. ATP + Phytic acid <=> ADP + 5-PP-InsP5 (R09087, EC 2.7.4.21). Catalysed by inositol-hexakisphosphate 5-kinase: Ip6k.
* 5-PP-InsP5 => 1D-myo-Inositol 1,5-bis(diphosphate) 2,3,4,6-tetrakisphosphate. ATP + 5-PP-InsP5 <=> ADP + 1D-myo-Inositol 1,5-bis(diphosphate) 2,3,4,6-tetrakisphosphate (R08964, EC 2.7.4.24). Catalysed by inositol-hexakisphosphate/diphosphoinositol-pentakisphosphate 1-kinase: l(1)G0196.
* 1D-myo-Inositol 3,4,5,6-tetrakisphosphate <=> 1D-myo-Inositol 1,3,4,5,6-pentakisphosphate. ATP + 1D-myo-Inositol 3,4,5,6-tetrakisphosphate <=> ADP + 1D-myo-Inositol 1,3,4,5,6-pentakisphosphate (R03479, EC 2.7.1.134). Catalysed by inositol-1,3,4-trisphosphate 5/6-kinase / inositol-tetrakisphosphate 1-kinase: 112048167.
* D-Glucose 6-phosphate <=> 1D-myo-Inositol 3-phosphate (R07324, EC 5.5.1.4). Catalysed by myo-inositol-1-phosphate synthase: Inos (112044623).

Other genes on the map
* IP3K2 (112057848): inositol-trisphosphate 3-kinase

Modules complete in this genome
* Inositol phosphate metabolism, PI=> PIP2 => Ins(1,4,5)P3 => Ins(1,3,4,5)P4 (M00130)
